Fatty acid activation in Rouxiella chamberiensis 130333
Subsystem of EMBL GEMs Rouxiella chamberiensis 130333, a genome-scale metabolic model of Rouxiella chamberiensis 130333. It holds 3 reactions and 1 gene.
The model file names no subsystems; reactions are grouped by the subsystem or pathway that their identifiers have in BiGG, VMH, KEGG or MetaCyc, so a group may be only a fragment of its pathway.

1. Fatty acid  CoA ligase  hexadecanoate (FACOAL160), EC 6.2.1.3
   ATP + Coenzyme A + Hexadecanoate (n-C16:0) → AMP + Palmitoyl-CoA (n-C16:0CoA) + Diphosphate  (cytosol)
   Genes: WP_045046737.1

2. Fatty acid  CoA ligase  hexadecenoate (FACOAL161)
   ATP + Coenzyme A + Hexadecenoate (n-C16:1) → AMP + Hexadecenoyl-CoA (n-C16:1CoA) + Diphosphate  (cytosol)
   Genes: WP_045046737.1

3. Fatty acid  CoA ligase  octadecenoate (FACOAL181)
   ATP + Coenzyme A + Octadecenoate (n-C18:1) → AMP + Octadecenoyl-CoA (n-C18:1CoA) + Diphosphate  (cytosol)
   Genes: WP_045046737.1